Chromatin organisation > post-translational histone modification > histone lysine methylation > class-I histone methyltransferase activities > PRC2 histone methylation complex > associated protein factors > histone H3 methylation reader (PWO)
Arabidopsis thaliana, MapMan bin assignment (PLAZA 5.0)

Identifier: 12.3.3.2.1.2.6
Parent bin: Chromatin organisation > post-translational histone modification > histone lysine methylation > class-I histone methyltransferase activities > PRC2 histone methylation complex > associated protein factors

Genes assigned to this bin (3):
- AT3G21295 (Tudor/PWWP/MBT superfamily protein)
- AT3G03140 (Tudor/PWWP/MBT superfamily protein)
- AT1G51745 (Tudor/PWWP/MBT superfamily protein)
